Pyrimidine metabolism - Homoserinibacter sp. YIM 151385
KEGG pathway hom00240
Organism: Homoserinibacter sp. YIM 151385 (Prokaryotes > Bacteria > Actinomycetota > Homoserinibacter)
Derived from the reference map by orthology, which does not show that the pathway is active here.
Class: Metabolism > Nucleotide metabolism

## Pyrimidine deoxyribonucleotide biosynthesis, UDP => dTTP (module M00938, complete in this genome)
1) UDP => dUDP. dUDP + Thioredoxin disulfide + H2O <=> Thioredoxin + UDP (R02018, EC 1.17.4.1). Catalysed by ribonucleoside-diphosphate reductase alpha chain: OF852_13745; ribonucleoside-diphosphate reductase beta chain: OF852_13750.
2) dUDP <=> dUTP. ATP + dUDP <=> ADP + dUTP (R02331, EC 2.7.4.6). Catalysed by nucleoside-diphosphate kinase: ndk (OF852_05265).
3) dUTP => dUMP. dUTP + H2O <=> dUMP + Diphosphate (R02100, EC 3.6.1.23). Catalysed by dUTP diphosphatase: dut (OF852_02640).
4) dUMP => dTMP. 5,10-Methylenetetrahydrofolate + dUMP + NADPH + H+ <=> Tetrahydrofolate + dTMP + NADP+ (R06613, EC 2.1.1.148). Catalysed by thymidylate synthase (FAD): thyX (OF852_04815).
5) dTMP => dTDP. ATP + dTMP <=> ADP + dTDP (R02094, EC 2.7.4.9). Catalysed by dTMP kinase: tmk (OF852_07915).
6) dTDP <=> dTTP. ATP + dTDP <=> ADP + dTTP (R02093, EC 2.7.4.6). Catalysed by nucleoside-diphosphate kinase: ndk.

## Pyrimidine ribonucleotide biosynthesis, UMP => UDP/UTP,CDP/CTP (module M00052, complete in this genome)
1) UMP <=> UDP. ATP + UMP <=> ADP + UDP (R00158, EC 2.7.4.22). Catalysed by uridylate kinase: pyrH (OF852_06195).
2) UDP <=> UTP. ATP + UDP <=> ADP + UTP (R00156, EC 2.7.4.6). Catalysed by nucleoside-diphosphate kinase: ndk.
3) UTP => CTP. ATP + UTP + Ammonia <=> ADP + Orthophosphate + CTP (R00571, EC 6.3.4.2). Catalysed by CTP synthase: OF852_04515. Alternatively: ATP + UTP + L-Glutamine + H2O <=> ADP + Orthophosphate + CTP + L-Glutamate (R00573, EC 6.3.4.2). Catalysed by CTP synthase: OF852_04515.
4) CTP <=> CDP. ATP + CDP <=> ADP + CTP (R00570, EC 2.7.4.6). Catalysed by nucleoside-diphosphate kinase: ndk.

## Deoxyribonucleotide biosynthesis, ADP/GDP/CDP/UDP => dATP/dGTP/dCTP/dUTP (module M00053, complete in this genome)
1) ADP => dADP. dADP + Thioredoxin disulfide + H2O <=> Thioredoxin + ADP (R02017, EC 1.17.4.1). Catalysed by ribonucleoside-diphosphate reductase alpha chain: OF852_13745; ribonucleoside-diphosphate reductase beta chain: OF852_13750.
2) dADP => dATP. ATP + dADP <=> ADP + dATP (R01137, EC 2.7.4.6). Catalysed by nucleoside-diphosphate kinase: ndk.
3) New starting compound: GDP => dGDP. dGDP + Thioredoxin disulfide + H2O <=> GDP + Thioredoxin (R02019, EC 1.17.4.1). Catalysed by ribonucleoside-diphosphate reductase alpha chain: OF852_13745; ribonucleoside-diphosphate reductase beta chain: OF852_13750.
4) dGDP => dGTP. ATP + dGDP <=> ADP + dGTP (R01857, EC 2.7.4.6). Catalysed by nucleoside-diphosphate kinase: ndk.
5) New starting compound: CDP => dCDP. dCDP + Thioredoxin disulfide + H2O <=> Thioredoxin + CDP (R02024, EC 1.17.4.1). Catalysed by ribonucleoside-diphosphate reductase alpha chain: OF852_13745; ribonucleoside-diphosphate reductase beta chain: OF852_13750.
6) dCDP <=> dCTP. ATP + dCDP <=> ADP + dCTP (R02326, EC 2.7.4.6). Catalysed by nucleoside-diphosphate kinase: ndk.
7) New starting compound: UDP => dUDP. Reaction R02018 (OF852_13745, OF852_13750), as in step 1 of module M00938.
8) dUDP <=> dUTP. Reaction R02331 (ndk), as in step 2 of module M00938.

## De novo pyrimidine biosynthesis, glutamine (+ PRPP) => UMP (module M00051, partly present)
1) L-Glutamine => Carbamoyl phosphate. 2 ATP + L-Glutamine + HCO3- + H2O <=> 2 ADP + Orthophosphate + L-Glutamate + Carbamoyl phosphate (R00575, EC 6.3.5.5). Catalysed by carbamoyl-phosphate synthase large subunit: carB (OF852_03440); carbamoyl-phosphate synthase small subunit: carA (OF852_03445).
2) Carbamoyl phosphate => N-Carbamoyl-L-aspartate. Carbamoyl phosphate + L-Aspartate <=> Orthophosphate + N-Carbamoyl-L-aspartate (R01397, EC 2.1.3.2). Catalysed by aspartate carbamoyltransferase catalytic subunit: OF852_03460.
3) N-Carbamoyl-L-aspartate <=> (S)-Dihydroorotate. (S)-Dihydroorotate + H2O <=> N-Carbamoyl-L-aspartate (R01993, EC 3.5.2.3). Catalysed by dihydroorotase: OF852_03455.
4) (S)-Dihydroorotate <=> Orotate. (S)-Dihydroorotate + Quinone <=> Orotate + Hydroquinone (R01868, EC 1.3.5.2). Catalysed by dihydroorotate dehydrogenase: OF852_03855.
5) Orotate + 5-Phospho-alpha-D-ribose 1-diphosphate <=> Orotidine 5'-phosphate. Orotidine 5'-phosphate + Diphosphate <=> Orotate + 5-Phospho-alpha-D-ribose 1-diphosphate (R01870, EC 2.4.2.10). Catalysed by orotate phosphoribosyltransferase: pyrE (OF852_10495).
6) Orotidine 5'-phosphate => UMP. Orotidine 5'-phosphate <=> UMP + CO2 (R00965, EC 4.1.1.23). Catalysed by orotidine-5'-phosphate decarboxylase: pyrF (OF852_03435).

## Further reactions
- 3-Ureidopropionate => beta-Alanine. 3-Ureidopropionate + H2O <=> beta-Alanine + CO2 + Ammonia (R00905, EC 3.5.1.6). Catalysed by beta-ureidopropionase / N-carbamoyl-L-amino-acid hydrolase: OF852_12235.
- (R)-3-Ureidoisobutyrate => (R)-3-Amino-2-methylpropanoate. (R)-3-Ureidoisobutyrate + H2O <=> (R)-3-Amino-2-methylpropanoate + CO2 + Ammonia (R04666, EC 3.5.1.6). Catalysed by beta-ureidopropionase / N-carbamoyl-L-amino-acid hydrolase: OF852_12235.
- Uracil => UMP. UMP + Diphosphate <=> Uracil + 5-Phospho-alpha-D-ribose 1-diphosphate (R00966, EC 2.4.2.9). Catalysed by uracil phosphoribosyltransferase: upp (OF852_08850); pyrimidine operon attenuation protein / uracil phosphoribosyltransferase: pyrR (OF852_03465).
- UMP => Uridine. UMP + H2O <=> Uridine + Orthophosphate (R00963, EC 3.1.3.5). Catalysed by 5'-nucleotidase: OF852_10505; 5'/3'-nucleotidase: OF852_13325.
- dUMP => dUDP. ATP + dUMP <=> ADP + dUDP (R02098, EC 2.7.4.9). Catalysed by dTMP kinase: tmk.
- dUMP => Deoxyuridine. dUMP + H2O <=> Deoxyuridine + Orthophosphate (R02102, EC 3.1.3.5). Catalysed by 5'-nucleotidase: OF852_10505; 5'/3'-nucleotidase: OF852_13325.
- Deoxyuridine => dUMP. ATP + Deoxyuridine <=> ADP + dUMP (R02099, EC 2.7.1.21). Catalysed by thymidine kinase: OF852_07980.
- Deoxyuridine <=> Uracil. Deoxyuridine + Orthophosphate <=> Uracil + 2-Deoxy-D-ribose 1-phosphate (R02484, EC 2.4.2.4). Catalysed by thymidine phosphorylase: OF852_07660.
- dTMP => Thymidine. dTMP + H2O <=> Thymidine + Orthophosphate (R01569, EC 3.1.3.5). Catalysed by 5'-nucleotidase: OF852_10505; 5'/3'-nucleotidase: OF852_13325.
- Thymidine => dTMP. ATP + Thymidine <=> ADP + dTMP (R01567, EC 2.7.1.21). Catalysed by thymidine kinase: OF852_07980.
- Thymidine <=> Thymine + 2-Deoxy-D-ribose 1-phosphate. Thymidine + Orthophosphate <=> Thymine + 2-Deoxy-D-ribose 1-phosphate (R01570, EC 2.4.2.4). Catalysed by thymidine phosphorylase: OF852_07660.
- dTTP => dTMP. dTTP + H2O <=> dTMP + Diphosphate (R11323, EC 3.6.1.-). Catalysed by nucleoside triphosphate pyrophosphatase: OF852_07600.
- UTP => UMP. UTP + H2O <=> UMP + Diphosphate (R00662, EC 3.6.1.-). Catalysed by nucleoside triphosphate pyrophosphatase: OF852_07600.
- CTP => CMP. CTP + H2O <=> CMP + Diphosphate (R00515, EC 3.6.1.-). Catalysed by nucleoside triphosphate pyrophosphatase: OF852_07600.
- CMP => Cytidine. CMP + H2O <=> Cytidine + Orthophosphate (R00511, EC 3.1.3.5). Catalysed by 5'-nucleotidase: OF852_10505; 5'/3'-nucleotidase: OF852_13325.
- CMP <=> CDP. ATP + CMP <=> ADP + CDP (R00512, EC 2.7.4.25). Catalysed by CMP/dCMP kinase: cmk (OF852_04470).
- dCMP => Deoxycytidine. dCMP + H2O <=> Deoxycytidine + Orthophosphate (R01664, EC 3.1.3.5). Catalysed by 5'-nucleotidase: OF852_10505; 5'/3'-nucleotidase: OF852_13325.
- dCMP <=> dCDP. ATP + dCMP <=> ADP + dCDP (R01665, EC 2.7.4.25). Catalysed by CMP/dCMP kinase: cmk.
- 2'-Deoxy-5-hydroxymethylcytidine-5'-diphosphate => 2'-Deoxy-5-hydroxymethylcytidine-5'-triphosphate. 2'-Deoxy-5-hydroxymethylcytidine-5'-diphosphate + ATP <=> 2'-Deoxy-5-hydroxymethylcytidine-5'-triphosphate + ADP (R00139, EC 2.7.4.6). Catalysed by nucleoside-diphosphate kinase: ndk.
- Deoxycytidine => Deoxyuridine. Deoxycytidine + H2O <=> Deoxyuridine + Ammonia (R02485, EC 3.5.4.5). Catalysed by cytidine deaminase: OF852_07665.
- dCTP => dUTP. dCTP + H2O <=> dUTP + Ammonia (R02325, EC 3.5.4.13). Catalysed by dCTP deaminase: dcd (OF852_10260).
- Cytidine => Uridine. Cytidine + H2O <=> Uridine + Ammonia (R01878, EC 3.5.4.5). Catalysed by cytidine deaminase: OF852_07665.
- 3'-UMP => Uridine. 3'-UMP + H2O <=> Uridine + Orthophosphate (R01877, EC 3.1.3.6). Catalysed by 5'/3'-nucleotidase: OF852_13325.
- 3'-CMP => Cytidine. 3'-CMP + H2O <=> Cytidine + Orthophosphate (R02370, EC 3.1.3.6). Catalysed by 5'/3'-nucleotidase: OF852_13325.

## Compounds on the reference map, across all species
UDP; DNA; RNA; CMP; CTP; L-Glutamine; UTP; Urea; beta-Alanine; UMP; Uracil; CDP; 5-Phospho-alpha-D-ribose 1-diphosphate; Carbamoyl phosphate; Thymine; Thymidine; 3-Oxopropanoate; dCMP; Orotate; Uridine; (S)-Dihydroorotate; dTDP; dTMP; dUMP; Cytosine; Malonate; 5,6-Dihydrouracil; N-Carbamoyl-L-aspartate; dCTP; dTTP; dUTP; Cytidine; Deoxyuridine; 2-Deoxy-D-ribose 1-phosphate; dCDP; Barbiturate; Deoxycytidine; 3',5'-Cyclic CMP; 3-Hydroxypropanoate; Orotidine 5'-phosphate; Pseudouridine 5'-phosphate; (R)-3-Amino-2-methylpropanoate; dUDP; 3'-UMP; Carbamate; Pseudouridine; Methylmalonate; 2',3'-Cyclic CMP; 2',3'-Cyclic UMP; 5-Methylcytosine; 3-Ureidopropionate; 5-Hydroxymethyldeoxycytidylate; 5-Methylbarbiturate; 3'-CMP; P1,P4-Bis(5'-uridyl) tetraphosphate; 2'-Deoxy-5-hydroxymethylcytidine-5'-diphosphate; 2'-Deoxy-5-hydroxymethylcytidine-5'-triphosphate; 3-Oxo-3-ureidopropanoate; (Z)-3-Ureidoacrylate peracid; (Z)-3-Peroxyaminoacrylate; Aminoacrylate; Ureidoacrylate; 3-Oxo-3-ureidoisobutyrate; (R)-5,6-Dihydrothymine; (R)-3-Ureidoisobutyrate; 3',5'-Cyclic UMP

## Modules complete in this genome
- Pyrimidine ribonucleotide biosynthesis, UMP => UDP/UTP,CDP/CTP (M00052)
- Deoxyribonucleotide biosynthesis, ADP/GDP/CDP/UDP => dATP/dGTP/dCTP/dUTP (M00053)
- Pyrimidine deoxyribonucleotide biosynthesis, UDP => dTTP (M00938)

## Related pathways
- Pentose phosphate pathway; Arginine biosynthesis; Alanine, aspartate and glutamate metabolism; Valine, leucine and isoleucine degradation; beta-Alanine metabolism
